A KEGG organism pathway
Organism: Methanoculleus marisnigri (Prokaryotes > Archaea > Methanobacteriota > Methanoculleus)
Projected from a reference pathway through KEGG orthologs, so not all of it need apply to this organism.

Genes:
Memar_0281: V-type H+-transporting ATPase subunit E [K02107]
Memar_0282: V-type ATPase, 116 kDa subunit [K02123]
Memar_0283: H+-transporting two-sector ATPase, C subunit [K02124]
Memar_0284: H+-transporting two-sector ATPase, E subunit [K02121]
Memar_0285: H+-transporting two-sector ATPase, C (AC39) subunit [K02119]
Memar_0286: Vacuolar H+-transporting two-sector ATPase, F subunit [K02122]
Memar_0287: ATP synthase, A subunit [K02117; EC 7.1.2.2, 7.2.2.1]
Memar_0288: ATP synthase, B subunit [K02118]
Memar_0289: V-type ATPase, D subunit [K02120]
Memar_0491: Inorganic diphosphatase [K15986; EC 3.6.1.1]
Memar_0591: V-type ATPase, D subunit [K02120]
Memar_0592: H+-transporting two-sector ATPase, C (AC39) subunit [K02119]
Memar_1908: Cache, type 2 domain protein [K08738]

Compounds on the reference map, across all species:
H2O; ATP; NAD+; NADH; Oxygen; ADP; Orthophosphate; Diphosphate; Succinate; H+; Fumarate; Triphosphate

This pathway is Oxidative phosphorylation - Methanoculleus marisnigri.
KEGG pathway mem00190
Class: Metabolism > Energy metabolism

Modules complete in this genome:
V/A-type ATPase, prokaryotes (M00159)
